A KEGG organism pathway
Organism: Mycobacterium haemophilum (Prokaryotes > Bacteria > Actinomycetota > Mycobacterium)
Projected from a reference pathway through KEGG orthologs, so not all of it need apply to this organism.

Interactions and regulation (reference wiring, genes placed by orthology)
  Sulfate/Thiosulfate is linked to the complex of B586_09165 [cysA] + B586_09160 [cysW] + B586_09155 [cysU] (relation type not given).
  Orthophosphate is linked to the complex of pstB/B586_17575 [pstB] + B586_06170 [pstA]/B586_17590 [pstA] + B586_06165 [pstC]/B586_17585 [pstC] + B586_05450 [pstS] group (B586_05450 [pstS], B586_06160 [pstS], B586_17570 [pstS], B586_17580 [pstS]) (relation type not given).
  Lipopolysaccharide is linked to the complex of B586_03140 [wzt] + B586_03130 [wzm] (relation type not given).
  Molybdate is linked to the complex of B586_11695 [modC] + B586_11700 [modB] + B586_11720 [modA] (relation type not given).
  Ciprofloxacin/Norfloxacin/Moxifloxacin is linked to the complex of B586_14460 [fluoroquinolone transport system ATP-binding protein] + B586_14455 [fluoroquinolone transport system permease protein] + B586_14450 [fluoroquinolone transport system permease protein] (relation type not given).
  Maltose/Maltodextrin is linked to B586_07780 [msmX]/B586_10960 [msmX] (relation type not given).
  Betaine/Choline/L-Proline is linked to the complex of B586_03430 [opuA] + B586_03420 [opuBD]/B586_03425 [opuBD] + B586_03435 [opuC] (relation type not given).
  Galactose oligosaccharide/Cyclomaltodextrin/Maltodextrin is linked to B586_07780 [msmX]/B586_10960 [msmX] (relation type not given).
  Melibiose/Raffinose/Isomaltotriose is linked to B586_07780 [msmX]/B586_10960 [msmX] (relation type not given).
  Mannitol/D-Sorbitol is linked to B586_07780 [msmX]/B586_10960 [msmX] (relation type not given).
  Sucrose/Maltose/alpha,alpha-Trehalose is linked to B586_07780 [msmX]/B586_10960 [msmX] (relation type not given).
  Oligopeptide is linked to the complex of B586_04045 [oppF] + B586_04040 [oppC] + B586_04035 [oppB] + B586_04030 [oppA] (relation type not given).
  alpha,alpha-Trehalose/Maltose is linked to the complex of B586_07775 [thuG] + B586_07770 [thuF] + B586_07765 [thuE] (relation type not given).
  Glutathione is linked to the complex of B586_07980 [gsiA] + B586_07985 [gsiD] + B586_07990 [gsiC] + B586_07975 [gsiB] (relation type not given).
  Cellobiose is linked to B586_07780 [msmX]/B586_10960 [msmX] (relation type not given).
  alpha-1,5-L-Arabinobiose/alpha-1,5-L-Arabinotriose/alpha-1,5-L-Arabinotetraose is linked to B586_07780 [msmX]/B586_10960 [msmX] (relation type not given).
  Chitobiose is linked to B586_07780 [msmX]/B586_10960 [msmX] (relation type not given).
  Phospholipid is linked to the complex of B586_18915 [mlaF] + B586_01510 [mlaE] group (B586_01510 [mlaE], B586_01515 [mlaE], B586_04875 [mlaE], B586_04880 [mlaE]) + B586_01480 [mlaD] group (B586_01480 [mlaD], B586_01485 [mlaD], B586_01490 [mlaD], B586_01495 [mlaD], B586_01500 [mlaD], B586_01505 [mlaD], B586_04885 [mlaD], B586_04890 [mlaD], B586_04895 [mlaD], B586_04900 [mlaD], B586_04905 [mlaD], B586_04910 [mlaD], B586_05360 [mlaD]) (relation type not given).
  D-Glucose/D-Mannose is linked to B586_07780 [msmX]/B586_10960 [msmX] (relation type not given).
  AI-2/D-Ribose/D-Xylose is linked to B586_18130 [rbsB] (relation type not given).
  Biotin is linked to B586_09465 [ecfT] (relation type not given).

Genes
  B586_09150: sulfate ABC transporter substrate-binding protein [K23163]
  B586_09155: sulfate ABC transporter permease [K02046]
  B586_09160: sulfate ABC transporter [K02047]
  B586_09165: sulfate ABC transporter ATP-binding protein [K02045; EC 7.3.2.3]
  B586_11720: molybdate-binding protein [K02020]
  B586_11700: molybdenum ABC transporter permease [K02018]
  B586_11695: molybdenum ABC transporter ATP-binding protein [K02017; EC 7.3.2.5]
  B586_03435: glycine/betaine ABC transporter substrate-binding protein [K05845]
  B586_03420: ABC transporter permease [K05846]
  B586_03425: ABC transporter permease [K05846]
  B586_03430: proline/glycine betaine ABC transporter ATP-binding protein [K05847; EC 7.6.2.9]
  B586_07780: ABC transporter ATP-binding protein [K10112; EC 7.5.2.-]
  B586_10960: sugar ABC transporter ATP-binding protein [K10112; EC 7.5.2.-]
  B586_07765: ABC transporter substrate-binding protein [K10236]
  B586_07770: ABC transporter permease [K10237]
  B586_07775: sugar ABC transporter permease [K10238]
  B586_01480: mammalian cell entry protein [K02067]
  B586_01485: mammalian cell entry protein [K02067]
  B586_01490: mammalian cell entry protein [K02067]
  B586_01495: mammalian cell entry protein [K02067]
  B586_01500: mammalian cell entry protein [K02067]
  B586_01505: MCE-family protein MCE1A [K02067]
  B586_04885: MCE-family protein [K02067]
  B586_04890: mammalian cell entry protein [K02067]
  B586_04895: mammalian cell entry protein [K02067]
  B586_04900: mammalian cell entry protein [K02067]
  B586_04905: mammalian cell entry protein [K02067]
  B586_04910: mammalian cell entry protein [K02067]
  B586_05360: MCE-family protein MCE1A [K02067]
  B586_01510: ABC transporter permease [K02066]
  B586_01515: ABC transporter permease [K02066]
  B586_04875: ABC transporter permease [K02066]
  B586_04880: ABC transporter permease [K02066]
  B586_18915: ABC transporter ATP-binding protein [K02065]
  B586_18130: transporter [K10439, K10440]
  B586_05450: phosphate-binding protein [K02040]
  B586_06160: phosphate-binding protein [K02040]
  B586_17570: phosphate-binding protein [K02040]
  B586_17580: phosphate-binding protein [K02040]
  B586_06165: phosphate ABC transporter permease [K02037]
  B586_17585: phosphate ABC transporter permease [K02037]
  B586_06170: phosphate ABC transporter permease [K02038]
  B586_17590: phosphate ABC transporter permease [K02038]
  pstB (B586_05455): phosphate ABC transporter ATP-binding protein [K02036; EC 7.3.2.1]
  B586_17575: phosphate ABC transporter ATP-binding protein [K02036; EC 7.3.2.1]
  B586_04030: ABC transporter substrate-binding protein [K15580]
  B586_04035: ABC transporter permease [K15581]
  B586_04040: peptide ABC transporter permease [K15582]
  B586_04045: ABC transporter ATP-binding protein [K10823, K15583]
  B586_07975: hypothetical protein [K13889]
  B586_07990: peptide ABC transporter permease [K13890]
  B586_07985: peptide ABC transporter permease [K13891]
  B586_07980: peptide ABC transporter ATP-binding protein [K13892]
  B586_09465: hypothetical protein [K16785]
  B586_03130: sugar ABC transporter permease [K09690]
  B586_03140: ABC transporter ATP-binding protein [K09691; EC 7.5.2.14]
  B586_14450: fluoroquinolone transporter permease [K16905]
  B586_14455: fluoroquinolone transporter permease [K16906]
  B586_14460: ATP-binding protein [K16907; EC 7.6.2.-]
  B586_16260: cell division protein FtsX [K09811]
  B586_16265: cell division ATP-binding protein FtsE [K09812]
  B586_15320: hypothetical protein [K18894]
  B586_07935: ABC transporter ATP-binding protein [K18887]
  B586_12685: ABC transporter ATP-binding protein [K16012]
  B586_12680: ABC transporter ATP-binding protein [K16013]
  B586_11855: multidrug ABC transporter ATP-binding protein [K02471]

The pathway described above: ABC transporters - Mycobacterium haemophilum
KEGG pathway mhad02010
Class: Environmental Information Processing > Membrane transport
